Pathway: Pentose and glucuronate interconversions - Spiroplasma turonicum
KEGG pathway stur00040
Organism: Spiroplasma turonicum (Prokaryotes > Bacteria > Mycoplasmatota > Spiroplasma)
Derived from the reference map by orthology, which does not show that the pathway is active here.
Class: Metabolism > Carbohydrate metabolism

Reactions
D-Ribulose 5-phosphate <=> D-Xylulose 5-phosphate (R01529, EC 5.1.3.1). Catalysed by ribulose-phosphate 3-epimerase: rpe (STURON_00183).
